Lipopolysaccharide biosynthesis in Stutzerimonas stutzeri ATCC 17588 = LMG 11199

Class: Bacterial outer membrane biogenesis. Proteins placed by automatic annotation (unreviewed entries).

Member: 3-deoxy-8-phosphooctulonate synthase (EC 2.5.1.55). Genes: kdsA (PSTAB_1460, A0A4P1S9P5)
  D-arabinose 5-phosphate + phosphoenolpyruvate + H2O = 3-deoxy-alpha-D-manno-2-octulosonate-8-phosphate + phosphate [RHEA:14053]
Member: 3-deoxy-manno-octulosonate cytidylyltransferase (EC 2.7.7.38). Genes: kdsB (PSTAB_2615, F8H3U7)
  3-deoxy-alpha-D-manno-oct-2-ulosonate + CTP = CMP-3-deoxy-beta-D-manno-octulosonate + diphosphate [RHEA:23448]
Member: Kdo2-lipid IVA acyltransferase (EC 2.3.1.241). Genes: htrB (PSTAB_1357, F8H3M3)
  an alpha-Kdo-(2->4)-alpha-Kdo-(2->6)-lipid IVA + a fatty acyl-[ACP] = an alpha-Kdo-(2->4)-alpha-Kdo-(2->6)-(acyl)-lipid IVA + holo-[ACP] [RHEA:69396]
